UMP biosynthesis via salvage pathway in Eudyptula minor

Class: Pyrimidine metabolism. Proteins placed by automatic annotation (unreviewed entries).

Sub-pathway: UMP from uridine
Step 1 of 1: uridine/cytidine kinase (EC 2.7.1.48). Genes: UCKL1_1 (FQV19_0016870, A0A8J4K6Y5), Uck2 (FQV19_0005587, A0A8J4N6J8), UCK1 (FQV19_0008361, A0A8J4NN57)
  uridine + ATP = UMP + ADP + H(+) [RHEA:16825]
  cytidine + ATP = CMP + ADP + H(+) [RHEA:24674]
Step 1 of 1: uridine/cytidine kinase (EC 2.7.1.48). Genes: UCKL1_0 (FQV19_0000148, A0A8J4IZE6)
  cytidine + ATP = CMP + ADP + H(+) [RHEA:24674]
  uridine + ATP = UMP + ADP + H(+) [RHEA:16825]

Sub-pathway: uracil from uridine (phosphorylase route)
Step 1 of 1: uridine phosphorylase (EC 2.4.2.3); pyrimidine-nucleoside phosphorylase (EC 2.4.2.2). Genes: Upp2 (FQV19_0007672, A0A8J4JGA5), Upp1 (FQV19_0012973, A0A8J4MZM4)
  uridine + phosphate = alpha-D-ribose 1-phosphate + uracil [RHEA:24388]
